# secondary metabolism > phenylpropanoids;amino acid metabolism > synthesis > central amino acid metabolism > aspartate > aspartate aminotransferase

Organism: Chlamydomonas reinhardtii
Source: MapMan bin assignment (MapMan 3, JGI v5.5)

Genes assigned to this bin (1):
- CHLRE_06g278249v5 (uncharacterized protein)

Parent bin: secondary metabolism > phenylpropanoids;amino acid metabolism > synthesis > central amino acid metabolism > aspartate
